Organism: Pantoea deleyi. Proteins placed by automatic annotation (unreviewed entries).

Member: glucose-1-phosphate adenylyltransferase (EC 2.7.7.27). Genes: glgC (FJW01_21275, A0A506PSX6)
  alpha-D-glucose 1-phosphate + ATP + H(+) = ADP-alpha-D-glucose + diphosphate [RHEA:12120]
Member: starch synthase (EC 2.4.1.21). Genes: glgA (FJW01_21270, A0A506PRW6)
  [(1->4)-alpha-D-glucosyl](n) + ADP-alpha-D-glucose = [(1->4)-alpha-D-glucosyl](n+1) + ADP + H(+) [RHEA:18189]
Other members. Genes: glgB (FJW01_21285, A0A506PRS1)

Pathway: glycogen biosynthesis (glycan biosynthesis) in Pantoea deleyi.
